Organism: Trifolium pratense
Source: MapMan bin assignment (PLAZA 5.0)

Genes assigned to this bin (1):
- TPR.G29860

MapMan bin: Chromatin organisation > histone chaperone activities > histone chaperone (NASP)
Identifier: 12.2.5
Parent bin: Chromatin organisation > histone chaperone activities
